MapMan bin: Chromatin organisation > nucleosome remodeling > other chromatin remodeling activities > SSO1653-like group
Species: Triticum dicoccoides
Database: MapMan bin assignment (PLAZA 5.0)
Identifier: 12.4.8.2
Parent bin: Chromatin organisation > nucleosome remodeling > other chromatin remodeling activities
Child terms with annotated genes: Chromatin organisation > nucleosome remodeling > other chromatin remodeling activities > SSO1653-like group > chromatin remodeling factor (SHPRH) (4); Chromatin organisation > nucleosome remodeling > other chromatin remodeling activities > SSO1653-like group > chromatin remodeling factor (Mot1) (1); Chromatin organisation > nucleosome remodeling > other chromatin remodeling activities > SSO1653-like group > chromatin remodeling factor (ERCC6) (8)

Chromatin organisation > nucleosome remodeling > other chromatin remodeling activities > SSO1653-like group > chromatin remodeling factor (SHPRH) (4):
- TRIDC2AG012460
- LOC119362391 (E3 ubiquitin-protein ligase SHPRH-like)
- LOC119270500 (F-box protein At3g54460-like)
- LOC119280134 (F-box protein At3g54460-like)

Chromatin organisation > nucleosome remodeling > other chromatin remodeling activities > SSO1653-like group > chromatin remodeling factor (Mot1) (1):
- TRIDC1AG064870

Chromatin organisation > nucleosome remodeling > other chromatin remodeling activities > SSO1653-like group > chromatin remodeling factor (ERCC6) (8):
- LOC119363228 (switch 2-like)
- TRIDC2BG090540
- TRIDC2AG081450
- TRIDC1BG044680
- TRIDC6BG021420
- TRIDC3BG013530
- TRIDC2AG023610
- LOC119267022 (DNA excision repair protein CSB-like)
